Protein biosynthesis > ribosome biogenesis > large ribosomal subunit (LSU) > LSU processome > pre-60S ribosomal subunit nuclear export > export factor (NMD3)
Magnolia biondii, MapMan bin assignment (PLAZA 5.0)

Identifier: 17.1.2.2.2.5
Parent bin: Protein biosynthesis > ribosome biogenesis > large ribosomal subunit (LSU) > LSU processome > pre-60S ribosomal subunit nuclear export

Genes assigned to this bin (1):
- MBI04_g22934_MAGBIO
